EMBL GEMs Bacillus niameyensis SIT3: Starch and sucrose metabolism
Organism: Bacillus niameyensis SIT3
4 reactions and 4 genes.
The model file names no subsystems; reactions are grouped by the subsystem or pathway that their identifiers have in BiGG, VMH, KEGG or MetaCyc, so a group may be only a fragment of its pathway.

1. Beta-glucosidase, EC 3.2.1.74
   H2O + Cellobiose => 2 D-Glucose  (cytosol)
   Genes: WP_062105915.1

2. Beta-glucoside kinase
   ATP + H2O + Cellobiose => ADP + D-Glucose 6-phosphate + D-Glucose + H+  (cytosol)
   Genes: WP_062108955.1

3. Alpha glucosidase, EC 3.2.1.20
   H2O + Maltose => 2 D-Glucose  (cytosol)
   Genes: WP_062109854.1

4. Maltose phosphorylase, EC 2.4.1.8
   Maltose + Phosphate => D-Glucose + Beta D Glucose 1 phosphate  (cytosol)
   Genes: WP_062107298.1